Organism: Momordica charantia. Proteins placed by automatic annotation (unreviewed entries).

Member: alpha-1,3-mannosyl-glycoprotein 2-beta-N-acetylglucosaminyltransferase (EC 2.4.1.101). Genes: LOC111007669 (A0A6J1C1T0)
  N(4)-(alpha-D-Man-(1->3)-[alpha-D-Man-(1->3)-[alpha-D-Man-(1->6)]-alpha-D-Man-(1->6)]-beta-D-Man-(1->4)-beta-D-GlcNAc-(1->4)-beta-D-GlcNAc)-L-asparaginyl-[protein] (N-glucan mannose isomer 5A1,2) + UDP-N-acetyl-alpha-D-glucosamine = N(4)-{beta-D-GlcNAc-(1->2)-alpha-D-Man-(1->3)-[alpha-D-Man-(1->3)-[alpha-D-Man-(1->6)]-alpha-D-Man-(1->6)]-beta-D-Man-(1->4)-beta-D-GlcNAc-(1->4)-beta-D-GlcNAc}-L-asparaginyl-[protein] + UDP + H(+) [RHEA:11456]
Member: alpha-1,6-mannosyl-glycoprotein 2-beta-N-acetylglucosaminyltransferase (EC 2.4.1.143). Genes: LOC111007879 (A0A6J1C3C1)
  an N(4)-{beta-D-GlcNAc-(1->2)-alpha-D-Man-(1->3)-[alpha-D-Man-(1->6)]-beta-D-Man-(1->4)-beta-D-GlcNAc-(1->4)-beta-D-GlcNAc}-L-asparaginyl-[protein] + UDP-N-acetyl-alpha-D-glucosamine = N(4)-{beta-D-GlcNAc-(1->2)-alpha-D-Man-(1->3)-[beta-D-GlcNAc-(1->2)-alpha-D-Man-(1->6)]-beta-D-Man-(1->4)-beta-D-GlcNAc-(1->4)-beta-D-GlcNAc}-L-asparaginyl-[protein] + UDP + H(+) [RHEA:12941]
Member: UDP-N-acetylglucosamine--dolichyl-phosphate N-acetylglucosaminephosphotransferase (EC 2.7.8.15). Genes: LOC111021311 (A0A6J1DKG2)
  a di-trans,poly-cis-dolichyl phosphate + UDP-N-acetyl-alpha-D-glucosamine = an N-acetyl-alpha-D-glucosaminyl-diphospho-di-trans,poly-cis-dolichol + UMP [RHEA:13289]
Member: dolichyl-phosphate beta-D-mannosyltransferase (EC 2.4.1.83). Genes: LOC111005719 (A0A6J1BU59)
  a di-trans,poly-cis-dolichyl phosphate + GDP-alpha-D-mannose = a di-trans,poly-cis-dolichyl beta-D-mannosyl phosphate + GDP [RHEA:21184]
Member: dolichyl-diphosphooligosaccharide--protein glycotransferase (EC 2.4.99.18). Genes: LOC111008722 (A0A6J1C7L0), LOC111014570 (A0A6J1CUX0), LOC111025784 (A0A6J1DZN3)
  a di-trans,poly-cis-dolichyl diphosphooligosaccharide + L-asparaginyl-[protein] = N(4)-(oligosaccharide-(1->4)-N-acetyl-beta-D-glucosaminyl-(1->4)-N-acetyl-beta-D-glucosaminyl)-L-asparaginyl-[protein] + a di-trans,poly-cis-dolichyl diphosphate + H(+) [RHEA:22980]
Member: GDP-Man:Man1GlcNAc2-PP-dolichol alpha-1,3-mannosyltransferase (EC 2.4.1.132); GDP-Man:Man2GlcNAc2-PP-dolichol alpha-1,6-mannosyltransferase (EC 2.4.1.257). Genes: LOC111012924 (A0A6J1CMB7)
  a beta-D-Man-(1->4)-beta-D-GlcNAc-(1->4)-alpha-D-GlcNAc-diphospho-di-trans,poly-cis-dolichol + GDP-alpha-D-mannose = an alpha-D-Man-(1->3)-beta-D-Man-(1->4)-beta-D-GlcNAc-(1->4)-alpha-D-GlcNAc-diphospho-di-trans,poly-cis-dolichol + GDP + H(+) [RHEA:29515]
  an alpha-D-Man-(1->3)-beta-D-Man-(1->4)-beta-D-GlcNAc-(1->4)-alpha-D-GlcNAc-diphospho-di-trans,poly-cis-dolichol + GDP-alpha-D-mannose = an alpha-D-Man-(1->3)-[alpha-D-Man-(1->6)]-beta-D-Man-(1->4)-beta-D-GlcNAc-(1->4)-alpha-D-GlcNAc-diphospho-di-trans,poly-cis-dolichol + GDP + H(+) [RHEA:29519]
Member: GDP-Man:Man3GlcNAc2-PP-dolichol alpha-1,2-mannosyltransferase (EC 2.4.1.131). Genes: LOC111015919 (A0A6J1CYD5)
  an alpha-D-Man-(1->3)-[alpha-D-Man-(1->6)]-beta-D-Man-(1->4)-beta-D-GlcNAc-(1->4)-alpha-D-GlcNAc-diphospho-di-trans,poly-cis-dolichol + 2 GDP-alpha-D-mannose = an alpha-D-Man-(1->2)-alpha-D-Man-(1->2)-alpha-D-Man-(1->3)-[alpha-D-Man-(1->6)]-beta-D-Man-(1->4)-beta-D-GlcNAc-(1->4)-alpha-D-GlcNAc-diphospho-di-trans,poly-cis-dolichol + 2 GDP + 2 H(+) [RHEA:29523]
Member: ditrans,polycis-polyprenyl diphosphate synthase [(2E,6E)-farnesyl diphosphate specific] (EC 2.5.1.87). Genes: LOC111017223 (A0A6J1D4J3)
  n isopentenyl diphosphate + (2E,6E)-farnesyl diphosphate = a di-trans,poly-cis-polyprenyl diphosphate + n diphosphate [RHEA:53008]
Other members. Genes: LOC111004577 (A0A6J1BQN9), LOC111005130 (A0A6J1BSF9), LOC111005450 (A0A6J1BT14), LOC111006982 (A0A6J1BZC5), LOC111007527 (A0A6J1C196), LOC111006550 (A0A6J1C1F1), LOC111008085 (A0A6J1C432), LOC111007907 (A0A6J1C4R5), LOC111008029 (A0A6J1C581), LOC111008954 (A0A6J1C6W8), LOC111009001 (A0A6J1C7P4), LOC111008938 (A0A6J1CAJ3), LOC111009489 (A0A6J1CCL1), LOC111010866 (A0A6J1CE93), LOC111011108 (A0A6J1CF29), LOC111011252 (A0A6J1CGN5), LOC111012312 (A0A6J1CL73), LOC111014633 (A0A6J1CVD9), LOC111014839 (A0A6J1CVS7), LOC111014909 (A0A6J1CWD8), LOC111015786 (A0A6J1D042), LOC111016925 (A0A6J1D290), LOC111017226 (A0A6J1D5I6), LOC111017732 (A0A6J1D6J6), LOC111017692 (A0A6J1D7C0), LOC111019141 (A0A6J1DBD8), LOC111019044 (A0A6J1DCE0), LOC111019306 (A0A6J1DCT3), LOC111019608 (A0A6J1DCX1), LOC111019166 (A0A6J1DDT8), LOC111020718 (A0A6J1DFZ8), LOC111022219 (A0A6J1DLF5), LOC111022825 (A0A6J1DRB4), LOC111024130 (A0A6J1DTC7), LOC111025945 (A0A6J1DZ55), LOC111025478 (A0A6J1E2Q0)

Pathway: protein glycosylation (protein modification) in Momordica charantia.
